Organism: Rhodobacter capsulatus SB 1003, genome GCF_000021865.1 (Alphaproteobacteria); 2 of 3 orthologous groups of one pathway present.

- LipA, Lipoate synthase (COG0320; EC 2.8.1.8): RCAP_RS09255 (WP_013067588.1, 320 aa)
  [[Fe-S] cluster scaffold protein carrying a second [4Fe-4S](2+) cluster] + N(6)-octanoyl-L-lysyl-[protein] + 2 oxidized [2Fe-2S]-[ferredoxin] + 2 S-adenosyl-L-methionine + 4 H(+) = [[Fe-S] cluster scaffold protein] + N(6)-[(R)-dihydrolipoyl]-L-lysyl-[protein] + 4 Fe(3+) + 2 hydrogen sulfide + 2 5'-deoxyadenosine + 2 L-methionine + 2 reduced [2Fe-2S]-[ferredoxin]
- LipB, Lipoate-protein ligase B (COG0321; EC 2.3.1.181): RCAP_RS06195 (WP_013066977.1, 220 aa)
  octanoyl-[ACP] + L-lysyl-[protein] = N(6)-octanoyl-L-lysyl-[protein] + holo-[ACP] + H(+)
Not found in this genome: LplA (COG0095)

Pathway or system: Lipoate biosynthesis.
